Organism: Brachypodium distachyon
Source: MapMan bin assignment (PLAZA 5.0)

Genes assigned to this bin (1):
- LOC100821686 (kinesin-like protein KIN-14L)

MapMan bin: Cytoskeleton organisation > plastid movement > accessory motility factor (KAC)
Identifier: 20.5.2
Parent bin: Cytoskeleton organisation > plastid movement
